# Chromatin organisation > DNA methylation > RNA-directed DNA methylation (RdDM) pathway

Organism: Setaria viridis
Source: MapMan bin assignment (PLAZA 5.0)

Chromatin organisation > DNA methylation > RNA-directed DNA methylation (RdDM) pathway > methyl-DNA-binding factor (SUVH2/9) (2):
- LOC117844586 (histone-lysine N-methyltransferase family member SUVH2)
- LOC117859500 (histone-lysine N-methyltransferase family member SUVH9)

Chromatin organisation > DNA methylation > RNA-directed DNA methylation (RdDM) pathway > RDR2-polymerase accessory protein (CLSY1/2) (2):
LOC117843678, LOC117835951

Chromatin organisation > DNA methylation > RNA-directed DNA methylation (RdDM) pathway > de novo DNA methylase (DRM) (2):
- LOC117837991 (DNA (cytosine-5)-methyltransferase DRM2)
- LOC117837462 (DNA (cytosine-5)-methyltransferase DRM2)

Chromatin organisation > DNA methylation > RNA-directed DNA methylation (RdDM) pathway > ribonuclease (RTL2) (1):
LOC117849788

Chromatin organisation > DNA methylation > RNA-directed DNA methylation (RdDM) pathway > siRNA-integrating factor (AGO) (4):
- LOC117850745 (protein argonaute 4B)
- Sevir.5G186400
- LOC117857552 (protein argonaute 4A)
- LOC117845053 (protein argonaute 16)

Chromatin organisation > DNA methylation > RNA-directed DNA methylation (RdDM) pathway > DNA methylation accessory complex (DDR) (4):
LOC117837350, LOC117837840, LOC117857981, Sevir.6G119300

Chromatin organisation > DNA methylation > RNA-directed DNA methylation (RdDM) pathway > non-canonical RdDM pathway (4):
LOC117837684, LOC117841120, LOC117858228, LOC117863676

Chromatin organisation > DNA methylation > RNA-directed DNA methylation (RdDM) pathway > downstream SUVH-DNAJ methylation reader complex (6):
- LOC117843761 (histone-lysine N-methyltransferase, H3 lysine-9 specific SUVH3)
- LOC117857961 (histone-lysine N-methyltransferase, H3 lysine-9 specific SUVH3)
- LOC117866259 (histone-lysine N-methyltransferase, H3 lysine-9 specific SUVH1)
- LOC117865977 (histone-lysine N-methyltransferase, H3 lysine-9 specific SUVH1)
- LOC117852374 (histone-lysine N-methyltransferase, H3 lysine-9 specific SUVH1)
- LOC117851027 (histone-lysine N-methyltransferase, H3 lysine-9 specific SUVH1)

Chromatin organisation > DNA methylation > RNA-directed DNA methylation (RdDM) pathway > auxiliary factor (MORC) (8):
- LOC117853048 (uncharacterized LOC117853048)
- LOC117853220 (uncharacterized LOC117853220)
- LOC117856800 (protein MICRORCHIDIA 6)
- LOC117863707 (protein MICRORCHIDIA 7)
- LOC117837579 (protein MICRORCHIDIA 1)
- LOC117858299 (protein MICRORCHIDIA 6)
- Sevir.4G222900
- LOC117851053 (protein MICRORCHIDIA 7)

Chromatin organisation > DNA methylation > RNA-directed DNA methylation (RdDM) pathway > stabilization factor (SGS3) (2):
- LOC117862837 (protein SUPPRESSOR OF GENE SILENCING 3 homolog)
- LOC117863205 (protein SUPPRESSOR OF GENE SILENCING 3 homolog)

Chromatin organisation > DNA methylation > RNA-directed DNA methylation (RdDM) pathway > regulatory protein (IDN/IDP) (9):
LOC117839511, LOC117854514, LOC117856008, LOC117856770, LOC117859934, LOC117862939, Sevir.5G245100, Sevir.5G245200, Sevir.5G464501

Chromatin organisation > DNA methylation > RNA-directed DNA methylation (RdDM) pathway > RNA polymerase-V auxiliary factor (KTF1/SPT5L) (1):
- LOC117848088 (uncharacterized LOC117848088)

Chromatin organisation > DNA methylation > RNA-directed DNA methylation (RdDM) pathway > RNA polymerase-IV/V auxiliary factor (RDM4) (1):
- LOC117834069 (RNA-directed DNA methylation 4)

Chromatin organisation > DNA methylation > RNA-directed DNA methylation (RdDM) pathway > RNA polymerase-IV-positioning factor (SHH) (2):
LOC117842477, LOC117846503

Chromatin organisation > DNA methylation > RNA-directed DNA methylation (RdDM) pathway > endoribonuclease (DCL3) (2):
LOC117855492 LOC117836770

Chromatin organisation > DNA methylation > RNA-directed DNA methylation (RdDM) pathway > ssRNA polymerase (RDR2) (1):
LOC117864070

Identifier: 12.5.1
Parent bin: Chromatin organisation > DNA methylation
Child terms with annotated genes: Chromatin organisation > DNA methylation > RNA-directed DNA methylation (RdDM) pathway > methyl-DNA-binding factor (SUVH2/9) (2); Chromatin organisation > DNA methylation > RNA-directed DNA methylation (RdDM) pathway > RDR2-polymerase accessory protein (CLSY1/2) (2); Chromatin organisation > DNA methylation > RNA-directed DNA methylation (RdDM) pathway > de novo DNA methylase (DRM) (2); Chromatin organisation > DNA methylation > RNA-directed DNA methylation (RdDM) pathway > ribonuclease (RTL2) (1); Chromatin organisation > DNA methylation > RNA-directed DNA methylation (RdDM) pathway > siRNA-integrating factor (AGO) (4); Chromatin organisation > DNA methylation > RNA-directed DNA methylation (RdDM) pathway > DNA methylation accessory complex (DDR) (4); Chromatin organisation > DNA methylation > RNA-directed DNA methylation (RdDM) pathway > non-canonical RdDM pathway (4); Chromatin organisation > DNA methylation > RNA-directed DNA methylation (RdDM) pathway > downstream SUVH-DNAJ methylation reader complex (6); Chromatin organisation > DNA methylation > RNA-directed DNA methylation (RdDM) pathway > auxiliary factor (MORC) (8); Chromatin organisation > DNA methylation > RNA-directed DNA methylation (RdDM) pathway > stabilization factor (SGS3) (2); Chromatin organisation > DNA methylation > RNA-directed DNA methylation (RdDM) pathway > regulatory protein (IDN/IDP) (9); Chromatin organisation > DNA methylation > RNA-directed DNA methylation (RdDM) pathway > RNA polymerase-V auxiliary factor (KTF1/SPT5L) (1); Chromatin organisation > DNA methylation > RNA-directed DNA methylation (RdDM) pathway > RNA polymerase-IV/V auxiliary factor (RDM4) (1); Chromatin organisation > DNA methylation > RNA-directed DNA methylation (RdDM) pathway > RNA polymerase-IV-positioning factor (SHH) (2); Chromatin organisation > DNA methylation > RNA-directed DNA methylation (RdDM) pathway > endoribonuclease (DCL3) (2); Chromatin organisation > DNA methylation > RNA-directed DNA methylation (RdDM) pathway > ssRNA polymerase (RDR2) (1)
